Amino sugar and nucleotide sugar metabolism - Bacteroides zoogleoformans
KEGG pathway bzg00520
Organism: Bacteroides zoogleoformans (Prokaryotes > Bacteria > Bacteroidota > Bacteroides)
Derived from the reference map by orthology, which does not show that the pathway is active here.
Class: Metabolism > Glycan biosynthesis and metabolism

GDP-Man biosynthesis, Fru-6P => GDP-Man (module M01000, complete in this genome)
(1) D-Fructose 6-phosphate <=> D-Mannose 6-phosphate. D-Mannose 6-phosphate <=> D-Fructose 6-phosphate (R00772, EC 5.3.1.8). Catalysed by mannose-6-phosphate isomerase: C4H11_00940.
(2) D-Mannose 6-phosphate <=> D-Mannose 1-phosphate (R01818, EC 5.4.2.8). Catalysed by phosphomannomutase: glmM (C4H11_10195).
(3) D-Mannose 1-phosphate <=> GDP-mannose. GTP + D-Mannose 1-phosphate <=> Diphosphate + GDP-mannose (R00885, EC 2.7.7.13). Catalysed by mannose-1-phosphate guanylyltransferase: C4H11_06540.

UDP-GlcA/GalA biosynthesis, UDP-Glc => UDP-GlcA => UDP-GalA (module M00999, complete in this genome)
(1) UDP-glucose => UDP-glucuronate. UDP-glucose + H2O + 2 NAD+ <=> UDP-glucuronate + 2 NADH + 2 H+ (R00286, EC 1.1.1.22). Catalysed by UDPglucose 6-dehydrogenase: C4H11_01445, C4H11_04435.
(2) UDP-glucuronate <=> UDP-D-galacturonate (R01385, EC 5.1.3.6). Catalysed by UDP-glucuronate 4-epimerase: C4H11_04410.

UDP-Galf biosynthesis, UDP-Glc => UDP-Galf (module M01004, complete in this genome)
(1) UDP-glucose <=> UDP-alpha-D-galactose (R00291, EC 5.1.3.2). Catalysed by UDP-glucose 4-epimerase: galE (C4H11_14030).
(2) UDP-alpha-D-galactose <=> UDP-alpha-D-galactofuranose (R00505, EC 5.4.99.9). Catalysed by UDP-galactopyranose mutase: glf (C4H11_08710).

UDP-Glc biosynthesis, Glc => UDP-Glc (module M00549, partly present)
(1) alpha-D-Glucose => alpha-D-Glucose 6-phosphate. ATP + alpha-D-Glucose <=> ADP + alpha-D-Glucose 6-phosphate (R01786, EC 2.7.1.2). Catalysed by glucokinase: C4H11_13865.
(2) alpha-D-Glucose 6-phosphate <=> D-Glucose 1-phosphate. D-Glucose 1-phosphate <=> alpha-D-Glucose 6-phosphate (R00959, EC 5.4.2.2). Catalysed by phosphoglucomutase: C4H11_13615.
(3) D-Glucose 1-phosphate <=> UDP-glucose. Reaction R00289. No gene is listed for this step.

UDP-MurNAc biosynthesis, anhMurNAc => UDP-MurNAc (module M00996, partly present)
(1) 1,6-Anhydro-N-acetyl-beta-muramate => N-Acetylmuramic acid 6-phosphate. ATP + 1,6-Anhydro-N-acetyl-beta-muramate + H2O <=> ADP + N-Acetylmuramic acid 6-phosphate (R12755, EC 2.7.1.170). Catalysed by anhydro-N-acetylmuramic acid kinase: C4H11_04290.
(2) N-Acetylmuramic acid 6-phosphate => N-Acetylmuramate. Reaction R11785. No gene is listed for this step.
(3) N-Acetylmuramate => N-Acetylmuramic acid alpha-1-phosphate. Reaction R11024. No gene is listed for this step.
(4) N-Acetylmuramic acid alpha-1-phosphate => UDP-N-acetylmuramate. N-Acetylmuramic acid alpha-1-phosphate + UTP <=> UDP-N-acetylmuramate + Diphosphate (R11025, EC 2.7.7.99). Catalysed by N-acetyl-alpha-D-muramate 1-phosphate uridylyltransferase: C4H11_01780.

Further reactions
* UDP-N-acetyl-alpha-D-glucosamine => UDP-N-acetyl-3-(1-carboxyvinyl)-D-glucosamine. Phosphoenolpyruvate + UDP-N-acetyl-alpha-D-glucosamine <=> UDP-N-acetyl-3-(1-carboxyvinyl)-D-glucosamine + Orthophosphate (R00660, EC 2.5.1.7). Catalysed by UDP-N-acetylglucosamine 1-carboxyvinyltransferase: murA (C4H11_00400).
* UDP-N-acetyl-3-(1-carboxyvinyl)-D-glucosamine => UDP-N-acetylmuramate. UDP-N-acetylmuramate + NAD+ <=> UDP-N-acetyl-3-(1-carboxyvinyl)-D-glucosamine + NADH + H+ (R03191, EC 1.3.1.98). Catalysed by UDP-N-acetylmuramate dehydrogenase: C4H11_13305.
* UDP-N-acetyl-3-(1-carboxyvinyl)-D-glucosamine => UDP-N-acetylmuramate. UDP-N-acetylmuramate + NADP+ <=> UDP-N-acetyl-3-(1-carboxyvinyl)-D-glucosamine + NADPH + H+ (R03192, EC 1.3.1.98). Catalysed by UDP-N-acetylmuramate dehydrogenase: C4H11_13305.
* UDP-glucuronate => UDP-D-xylose. UDP-glucuronate <=> UDP-D-xylose + CO2 (R01384, EC 4.1.1.35). Catalysed by UDP-glucuronate decarboxylase: C4H11_12285.
* alpha-D-Galactose => alpha-D-Galactose 1-phosphate. ATP + alpha-D-Galactose <=> ADP + alpha-D-Galactose 1-phosphate (R01092, EC 2.7.1.6). Catalysed by galactokinase: galK (C4H11_00925), C4H11_04420.
* D-Glucosamine 6-phosphate => D-Fructose 6-phosphate. D-Glucosamine 6-phosphate + H2O <=> D-Fructose 6-phosphate + Ammonia (R00765, EC 3.5.99.6). Catalysed by glucosamine-6-phosphate deaminase: C4H11_10085, C4H11_11050, C4H11_12840.
* UDP-N-acetyl-alpha-D-glucosamine <=> UDP-N-acetyl-D-mannosamine (R00420, EC 5.1.3.14). Catalysed by UDP-N-acetylglucosamine 2-epimerase (non-hydrolysing): C4H11_03700.
* Chitin => N-Acetyl-D-glucosamine. Chitin + H2O <=> N-Acetyl-D-glucosamine + Chitin (R01206, EC 3.2.1.14). Catalysed by chitinase: C4H11_10100.
* N-Acetyl-D-glucosamine <=> N-Acetyl-D-mannosamine (R01207, EC 5.1.3.8). Catalysed by N-acylglucosamine 2-epimerase: C4H11_06745, C4H11_08875.
* N-Acetyl-D-glucosamine 6-phosphate => D-Glucosamine 6-phosphate. N-Acetyl-D-glucosamine 6-phosphate + H2O <=> D-Glucosamine 6-phosphate + Acetate (R02059, EC 3.5.1.25). Catalysed by N-acetylglucosamine-6-phosphate deacetylase: nagA (C4H11_10090).
* Chitin => Chitobiose. Chitin + H2O <=> Chitobiose + Chitin (R02334, EC 3.2.1.14). Catalysed by chitinase: C4H11_10100.
* Chitobiose => N-Acetyl-D-glucosamine. Chitobiose + H2O <=> 2 N-Acetyl-D-glucosamine (R00022, EC 3.2.1.52). Catalysed by hexosaminidase: C4H11_04175, C4H11_07805, C4H11_07880, C4H11_11850.
* N-Acetylmuramic acid 6-phosphate <=> N-Acetyl-D-glucosamine 6-phosphate. (R)-Lactate + N-Acetyl-D-glucosamine 6-phosphate <=> N-Acetylmuramic acid 6-phosphate + H2O (R08555, EC 4.2.1.126). Catalysed by N-acetylmuramic acid 6-phosphate etherase: murQ (C4H11_07495).
* alpha-D-Glucose 6-phosphate <=> beta-D-Fructose 6-phosphate (R02740, EC 5.3.1.9). Catalysed by glucose-6-phosphate isomerase: C4H11_11500.
* alpha-D-Glucose 6-phosphate <=> D-Fructose 6-phosphate (R13199, EC 5.3.1.9). Catalysed by glucose-6-phosphate isomerase: C4H11_11500.
* D-Glucose 1-phosphate => dTDP-glucose. dTTP + D-Glucose 1-phosphate <=> Diphosphate + dTDP-glucose (R02328, EC 2.7.7.24). Catalysed by glucose-1-phosphate thymidylyltransferase: rfbA (C4H11_01305).
* 1,4-beta-D-Xylan => D-Xylose. D-Xylose + 1,4-beta-D-Xylan <=> 1,4-beta-D-Xylan + H2O (R01433, EC 3.2.1.37). Catalysed by xylan 1,4-beta-xylosidase: C4H11_06975.
* UDP-L-arabinose <=> UDP-L-arabinofuranose (R09009, EC 5.4.99.9). Catalysed by UDP-galactopyranose mutase: glf.
* Arabinan => L-Arabinose. Arabinan + H2O <=> Arabinan + L-Arabinose (R01762, EC 3.2.1.55). Catalysed by alpha-L-arabinofuranosidase: C4H11_02765, C4H11_02840.
* D-Fructose => D-Fructose 6-phosphate. ATP + D-Fructose <=> ADP + D-Fructose 6-phosphate (R00760, EC 2.7.1.4). Catalysed by fructokinase: C4H11_04880, C4H11_05065, C4H11_07635.

Modules complete in this genome
* UDP-GlcA/GalA biosynthesis, UDP-Glc => UDP-GlcA => UDP-GalA (M00999)
* UDP-Galf biosynthesis, UDP-Glc => UDP-Galf (M01004)
* GDP-Man biosynthesis, Fru-6P => GDP-Man (M01000)
